MapMan bin: Secondary metabolism > terpenoids > methylerythritol phosphate (MEP) pathway > 1-deoxy-d-xylulose 5-phosphate import > D-xylulose kinase
Species: Saccharum spontaneum
Database: MapMan bin assignment (PLAZA 5.0)
Identifier: 9.1.2.1.1
Parent bin: Secondary metabolism > terpenoids > methylerythritol phosphate (MEP) pathway > 1-deoxy-d-xylulose 5-phosphate import

Genes assigned to this bin (6):
Sspon.02G0002670-1A, Sspon.02G0002670-2C, Sspon.02G0032290-1T, Sspon.02G0032290-2B, Sspon.02G0032290-3C, Sspon.02G0032290-4D
